A KEGG organism pathway
Organism: Sulfitobacter sp. SK012 (Prokaryotes > Bacteria > Alphaproteobacteria > Sulfitobacter)
Derived from the reference map by orthology, which does not show that the pathway is active here.

[Reactions]
* Daidzin => Daidzein. Daidzin + H2O <=> Daidzein + beta-D-Glucose (R13051, EC 3.2.1.21). Catalysed by beta-glucosidase: C1J03_01130.
* Genistin => Genistein. Genistin + H2O <=> Genistein + beta-D-Glucose (R13052, EC 3.2.1.21). Catalysed by beta-glucosidase: C1J03_01130.
* Isoquercitrin => Quercetin. Isoquercitrin + H2O <=> Quercetin + beta-D-Glucose (R13065, EC 3.2.1.21). Catalysed by beta-glucosidase: C1J03_01130.
* Naringenin 7-O-beta-D-glucoside => Naringenin. Naringenin 7-O-beta-D-glucoside + H2O <=> Naringenin + beta-D-Glucose (R13081, EC 3.2.1.21). Catalysed by beta-glucosidase: C1J03_01130.

Name of this pathway: Degradation of flavonoids - Sulfitobacter sp. SK012
KEGG pathway sulz00946
Class: Metabolism > Biosynthesis of other secondary metabolites
